Roseitalea-porphyridii (paromita98/RECONSTRUCTION-OF-GENOME-SCALE-METABOLIC-MODEL): 4-hydroxybenzoate biosynthesis III (plants)
Organism: Roseitalea porphyridii
45 reactions and 5 genes.

1. Succinyl-CoA:acetyl-CoA C-acyltransferase (rxn00598_c0), EC 2.3.1.9, 2.3.1.16
   CoA + 3-Oxoadipyl-CoA -> Acetyl-CoA + Succinyl-CoA  (cytosol)

2. acetyl-CoA:propanoyl-CoA 2-C-acetyltransferase (rxn00676_c0), EC 2.3.1.9, 2.3.1.16
   Acetyl-CoA + Propionyl-CoA <-> CoA + 2-Methylacetoacetyl-CoA  (cytosol)

3. butanoyl-CoA:acetyl-CoA C-butanoyltransferase (rxn00874_c0), EC 2.3.1.9, 2.3.1.16
   Acetyl-CoA + Butyryl-CoA <-> CoA + 3-Oxohexanoyl-CoA  (cytosol)

4. (S)-Hydroxyhexanoyl-CoA:NAD+ oxidoreductase (rxn03249_c0), EC 1.1.1.35
   NAD + (S)-Hydroxyhexanoyl-CoA <-> H+ + NADH + 3-Oxohexanoyl-CoA  (cytosol)
   Genes: NZ_CP036532_1_2273788_2271812 or NZ_CP036532_1_379299_381452

5. Octanoyl-CoA:acetyl-CoA C-acyltransferase (rxn02680_c0), EC 2.3.1.9, 2.3.1.16
   Acetyl-CoA + Octanoyl-CoA <-> CoA + 3-Oxodecanoyl-CoA  (cytosol)

6. (S)-Hydroxydecanoyl-CoA:NAD+ oxidoreductase (rxn03244_c0), EC 1.1.1.35
   NAD + (S)-Hydroxydecanoyl-CoA <-> H+ + NADH + 3-Oxodecanoyl-CoA  (cytosol)
   Genes: NZ_CP036532_1_2273788_2271812 or NZ_CP036532_1_379299_381452

7. myristoyl-CoA:acetylCoA C-myristoyltransferase (rxn02804_c0), EC 2.3.1.9, 2.3.1.16
   Acetyl-CoA + Myristoyl-CoA <-> CoA + 3-Oxopalmitoyl-CoA  (cytosol)

8. (S)-3-Hydroxyhexadecanoyl-CoA:NAD+ oxidoreductase (rxn03239_c0), EC 1.1.1.35
   NAD + (S)-3-Hydroxyhexadecanoyl-CoA <-> H+ + NADH + 3-Oxopalmitoyl-CoA  (cytosol)
   Genes: NZ_CP036532_1_2273788_2271812 or NZ_CP036532_1_379299_381452

9. Decanoyl-CoA:acetyl-CoA C-acyltransferase (rxn03243_c0), EC 2.3.1.9, 2.3.1.16
   Acetyl-CoA + Decanoyl-CoA <-> CoA + 3-Oxododecanoyl-CoA  (cytosol)

10. (S)-3-Hydroxydodecanoyl-CoA:NAD+ oxidoreductase (rxn03242_c0), EC 1.1.1.35
   NAD + (S)-3-Hydroxydodecanoyl-CoA <-> H+ + NADH + 3-Oxododecanoyl-CoA  (cytosol)
   Genes: NZ_CP036532_1_2273788_2271812 or NZ_CP036532_1_379299_381452

11. Hexanoyl-CoA:acetyl-CoA C-acyltransferase (rxn03248_c0), EC 2.3.1.9, 2.3.1.16
   Acetyl-CoA + Hexanoyl-CoA <-> CoA + 3-Oxooctanoyl-CoA  (cytosol)

12. (S)-Hydroxyoctanoyl-CoA:NAD+ oxidoreductase (rxn03246_c0), EC 1.1.1.35
   NAD + (S)-Hydroxyoctanoyl-CoA <-> H+ + NADH + 3-Oxooctanoyl-CoA  (cytosol)
   Genes: NZ_CP036532_1_2273788_2271812 or NZ_CP036532_1_379299_381452

13. rxn03796 (rxn03796_c0), EC 2.3.1.9, 2.3.1.16
   CoA + Benzoyl acetyl-CoA <-> H+ + Acetyl-CoA + Benzoyl-CoA  (cytosol)

14. Acyl-CoA:acetyl-CoA C-acyltransferase (rxn05831_c0), EC 2.3.1.9, 2.3.1.16
   Acetyl-CoA + Acyl-CoA <-> CoA + 3-Oxoacyl-CoA  (cytosol)

15. (3S)-3-Hydroxyacyl-CoA:NAD+ oxidoreductase (rxn06037_c0), EC 1.1.1.35
   NAD + (S)-3-Hydroxyacyl-CoA <-> H+ + NADH + 3-Oxoacyl-CoA  (cytosol)
   Genes: NZ_CP036532_1_2273788_2271812 or NZ_CP036532_1_379299_381452

16. Lauroyl-CoA:acetyl-CoA C-acyltransferase (rxn06510_c0), EC 2.3.1.9, 2.3.1.16
   Acetyl-CoA + Lauroyl-CoA <-> CoA + 3-Oxotetradecanoyl-CoA  (cytosol)

17. (S)-3-Hydroxytetradecanoyl-CoA:NAD+ oxidoreductase (rxn06777_c0), EC 1.1.1.35
   H+ + NADH + 3-Oxotetradecanoyl-CoA -> NAD + (S)-3-Hydroxytetradecanoyl-CoA  (cytosol)
   Genes: NZ_CP036532_1_2273788_2271812 or NZ_CP036532_1_379299_381452

18. rxn07681 (rxn07681_c0), EC 2.3.1.9, 2.3.1.16
   Acetyl-CoA + OPC6-CoA <-> CoA + 3-Oxo-OPC8-CoA  (cytosol)

19. rxn07680 (rxn07680_c0), EC 1.1.1.35
   NAD + 3-Hydroxy-OPC8-CoA <-> H+ + NADH + 3-Oxo-OPC8-CoA  (cytosol)
   Genes: NZ_CP036532_1_2273788_2271812 or NZ_CP036532_1_379299_381452

20. rxn07685 (rxn07685_c0), EC 2.3.1.9, 2.3.1.16
   Acetyl-CoA + OPC4-CoA <-> CoA + 3-Oxo-OPC6-CoA  (cytosol)

21. rxn07684 (rxn07684_c0), EC 1.1.1.35
   NAD + 3-Hydroxy-OPC6-CoA <-> H+ + NADH + 3-Oxo-OPC6-CoA  (cytosol)
   Genes: NZ_CP036532_1_2273788_2271812 or NZ_CP036532_1_379299_381452

22. rxn07689 (rxn07689_c0), EC 2.3.1.9, 2.3.1.16
   Acetyl-CoA + (+)-7-Isojasmonic acid CoA <-> CoA + 3-Oxo-OPC4-CoA  (cytosol)

23. rxn07688 (rxn07688_c0), EC 1.1.1.35
   NAD + 3-Hydroxy-OPC4-CoA <-> H+ + NADH + 3-Oxo-OPC4-CoA  (cytosol)
   Genes: NZ_CP036532_1_2273788_2271812 or NZ_CP036532_1_379299_381452

24. rxn07727 (rxn07727_c0), EC 2.3.1.9, 2.3.1.16
   Acetyl-CoA + (4Z,7Z,10Z,13Z,16Z,19Z)-Docosahexaenoyl-CoA <-> CoA + (6Z,9Z,12Z,15Z,18Z,21Z)-3-Oxotetracosahexa-6,9,12,15,18,21-enoyl-CoA  (cytosol)

25. rxn07743 (rxn07743_c0), EC 2.3.1.9, 2.3.1.16
   Acetyl-CoA + (4Z,7Z,10Z,13Z,16Z)-Docosapentaenoyl-CoA <-> CoA + (6Z,9Z,12Z,15Z,18Z)-3-Oxotetracosapenta-6,9,12,15,18-enoyl-CoA  (cytosol)

26. 7-methyl-3-oxo-6-octenoyl-CoA:acetyl-CoA C-acyltransferase (rxn07880_c0), EC 2.3.1.9, 2.3.1.16
   CoA + 7-Methyl-3-oxo-6-octenoyl-CoA <-> Acetyl-CoA + 5-Methylhex-4-enoyl-CoA  (cytosol)

27. 3-methylcrotonyl-CoA:acetyl-CoA C-acyltransferase (rxn07884_c0), EC 2.3.1.9, 2.3.1.16
   CoA + 5-Methyl-3-oxo-4-hexenoyl-CoA <-> H+ + Acetyl-CoA + Dimethylacryloyl-CoA  (cytosol)

28. 4-Hydroxybenzoyl-CoA hydrolase (rxn00965_c0), EC 3.1.2.23
   H2O + 4-Hydroxybenzoyl-CoA -> 2 H+ + CoA + 4-Hydroxybenzoate  (cytosol)

29. 4-Coumarate:CoA ligase (AMP-forming) (rxn01182_c0), EC 6.2.1.12
   ATP + CoA + 4-Coumarate -> PPi + H+ + AMP + 4-Coumaroyl-CoA  (cytosol)

30. Caffeate:CoA ligase (AMP-forming) (rxn01427_c0), EC 6.2.1.12
   ATP + CoA + Caffeate -> PPi + H+ + AMP + Caffeoyl-CoA  (cytosol)

31. (S)-3-Hydroxybutanoyl-CoA:NAD+ oxidoreductase (rxn01451_c0), EC 1.1.1.35
   NAD + (S)-3-Hydroxybutyryl-CoA <-> H+ + NADH + Acetoacetyl-CoA  (cytosol)
   Genes: NZ_CP036532_1_2273788_2271812 or NZ_CP036532_1_379299_381452

32. Ferulate:CoA ligase (AMP-forming) (rxn01571_c0), EC 6.2.1.34
   ATP + CoA + Ferulate -> PPi + H+ + AMP + Feruloyl-CoA  (cytosol)
   Genes: NZ_CP036532_1_441983_443503 or NZ_CP036532_1_918127_916604

33. Sinapate:CoA ligase (AMP-forming) (rxn01590_c0), EC 6.2.1.12
   ATP + CoA + Sinapate -> PPi + H+ + AMP + Sinapoyl-CoA  (cytosol)

34. trans-Cinnamate:CoA ligase (AMP-forming) (rxn01613_c0), EC 6.2.1.12
   ATP + CoA + (E)-Cinnamate -> PPi + H+ + AMP + Cinnamoyl-CoA  (cytosol)

35. 3alpha,7alpha,24-trihydroxy-5beta-cholestanoyl-CoA:NAD+ oxidoreductase (rxn03287_c0), EC 1.1.1.35
   NAD + 3alpha,7alpha,24-Trihydroxy-5beta-cholestanoyl-CoA <-> H+ + NADH + 3alpha,7alpha-Dihydroxy-5beta-24-oxocholestanoyl-CoA  (cytosol)
   Genes: NZ_CP036532_1_2273788_2271812 or NZ_CP036532_1_379299_381452

36. acetyl-CoA C-acyltransferase, putative / 3-ketoacyl-CoA thiolase, putative (rxn03288_c0), EC 2.3.1.9, 2.3.1.16
   CoA + 3alpha,7alpha-Dihydroxy-5beta-24-oxocholestanoyl-CoA -> Propionyl-CoA + Chenodeoxyglycocholoyl-CoA  (cytosol)

37. 3alpha,7alpha,12alpha,24-tetrahydroxy-5beta-cholestanoyl-CoA:NAD+ oxidoreductase (rxn03289_c0), EC 1.1.1.35
   NAD + 3alpha,7alpha,12alpha,24-Tetrahydroxy-5beta-cholestanoyl-CoA <-> H+ + NADH + 3alpha,7alpha,12alpha-Trihydroxy-5beta-24-oxocholestanoyl-CoA  (cytosol)
   Genes: NZ_CP036532_1_2273788_2271812 or NZ_CP036532_1_379299_381452

38. 3alpha,7alpha,12alpha,24-tetrahydroxy-5beta-cholestanoyl-CoA:NAD+ oxidoreductase (rxn15495_c0), EC 1.1.1.35
   NAD + (24R,25R)-3alpha,7alpha,12alpha,24-Tetrahydroxy-5beta-cholestan-26- oyl-CoA <-> H+ + NADH + 3alpha,7alpha,12alpha-Trihydroxy-5beta-24-oxocholestanoyl-CoA  (cytosol)
   Genes: NZ_CP036532_1_2273788_2271812 or NZ_CP036532_1_379299_381452

39. (3S)-3-Hydroxyacyl-CoA:NAD+ oxidoreductase (rxn03860_c0), EC 1.1.1.35
   NAD + (Hydroxymethylphenyl)succinyl-CoA <-> H+ + NADH + Benzoylsuccinyl-CoA  (cytosol)
   Genes: NZ_CP036532_1_2273788_2271812 or NZ_CP036532_1_379299_381452

40. 4-coumarate:CoA ligase (AMP-forming) (rxn04437_c0), EC 6.2.1.12
   ATP + CoA + 5-Hydroxyferulate -> PPi + AMP + 5-Hydroxyferuloyl-CoA  (cytosol)

41. (S)-3-hydroxyacyl-CoA:NAD+ oxidoreductase (rxn04750_c0), EC 1.1.1.35
   H+ + NADH + 3-Oxoadipyl-CoA -> NAD + (3S)-3-Hydroxyadipyl-CoA  (cytosol)
   Genes: NZ_CP036532_1_2273788_2271812 or NZ_CP036532_1_379299_381452

42. 3-hydroxy-5-methylhex-4-enoyl-CoA:NAD+ oxidoreductase (rxn07883_c0), EC 1.1.1.35
   NAD + 3-Hydroxy-5-methylhex-4-enoyl-CoA <-> H+ + NADH + 5-Methyl-3-oxo-4-hexenoyl-CoA  (cytosol)
   Genes: NZ_CP036532_1_2273788_2271812 or NZ_CP036532_1_379299_381452

43. 3-hydroxyacyl-CoA dehydrogenase (3-oxooctadecanoyl-CoA) (rxn08700_c0), EC 1.1.1.35
   NAD + (S)-3-Hydroxyoctadecanoyl-CoA -> H+ + NADH + 3-Oxostearoyl-CoA  (cytosol)
   Genes: NZ_CP036532_1_2273788_2271812 or NZ_CP036532_1_379299_381452

44. 3-ketoacyl-CoA thiolase (rxn08767_c0), EC 2.3.1.9, 2.3.1.16
   CoA + 3-Oxostearoyl-CoA -> H+ + Acetyl-CoA + Palmitoyl-CoA  (cytosol)

45. 3-Hydroxy-2-methylpropanoate:NAD+ oxidoreductase (rxn15510_c0), EC 1.1.1.35
   NAD + (2R)-3-hydroxy-2-methylpropanoate <-> H+ + NADH + (2S)-2-methyl-3-oxopropanoate  (cytosol)
   Genes: NZ_CP036532_1_2273788_2271812 or NZ_CP036532_1_379299_381452 or NZ_CP036532_1_904316_905152